One subsystem of Aeromonas_bestiarum_S24_bc24_testmultiplegenomes (TheMEMOLab/SalmonMicrobialGenomeAtlas_SMGA), a genome-scale metabolic model of Aeromonas bestiarum: 12 reactions and 8 genes.

- 3-methyl-2-oxobutanoate + H2O + 5,10-Methylenetetrahydrofolate => 2-Dehydropantoate + 5,6,7,8-Tetrahydrofolate in the cytosol. 3-methyl-2-oxobutanoate hydroxymethyltransferase (EC 2.1.2.11), encoded by Aeromonas_bestiarum_S24_bc24__testmultiplegenomes.RAST.CDS.1435.
- 2-Dehydropantoate + H+ + NADPH <=> NADP+ + (R)-Pantoate in the cytosol. 2 dehydropantoate 2 reductase, encoded by Aeromonas_bestiarum_S24_bc24__testmultiplegenomes.RAST.CDS.4016.
- beta-alanine + ATP + (R)-Pantoate => AMP + H+ + (R)-Pantothenate + Diphosphate in the cytosol. pantothenate synthase (EC 6.3.2.1), encoded by Aeromonas_bestiarum_S24_bc24__testmultiplegenomes.RAST.CDS.1434.
- ATP + (R)-Pantothenate => D-4-Phosphopantothenate + ADP + H+ in the cytosol. Pantothenate Kinase (EC 2.7.1.33), encoded by Aeromonas_bestiarum_S24_bc24__testmultiplegenomes.RAST.CDS.908.
- D-4-Phosphopantothenate + ATP + L-cysteine => N-((R)-4-Phosphopantothenoyl)-L-cysteine + AMP + H+ + Diphosphate in the cytosol. Phosphopantothenate-Cysteine Ligase (EC 6.3.2, 6.3.2.5), encoded by Aeromonas_bestiarum_S24_bc24__testmultiplegenomes.RAST.CDS.538.
- N-((R)-4-Phosphopantothenoyl)-L-cysteine + H+ => CO2 + Pantetheine 4-phosphate in the cytosol. Phosphopantothenoylcysteine Decarboxylase (EC 4.1.1.36), encoded by Aeromonas_bestiarum_S24_bc24__testmultiplegenomes.RAST.CDS.538.
- ATP + H+ + Pantetheine 4-phosphate => Dephospho-CoA + Diphosphate in the cytosol. Phosphopantetheine Adenylyltransferase (Ec 2.7.7.3), encoded by Aeromonas_bestiarum_S24_bc24__testmultiplegenomes.RAST.CDS.531.
- ATP + Dephospho-CoA => ADP + CoA + H+ in the cytosol. Dephospho Coenzyme A Kinase (EC 2.7.1.24), encoded by Aeromonas_bestiarum_S24_bc24__testmultiplegenomes.RAST.CDS.1113.
- ATP + pantetheine <=> ADP + H+ + Pantetheine 4-phosphate in the cytosol. ATP:Pantothenate 4-Phosphotransferase, encoded by Aeromonas_bestiarum_S24_bc24__testmultiplegenomes.RAST.CDS.908.
- D-4-Phosphopantothenate + CTP + L-cysteine => N-((R)-4-Phosphopantothenoyl)-L-cysteine + CMP + H+ + Diphosphate in the cytosol. (R)-4-Phosphopantothenate:L-Cysteine Ligase Ec:6.3.2.5, encoded by Aeromonas_bestiarum_S24_bc24__testmultiplegenomes.RAST.CDS.538.
- apoprotein + CoA => acyl carrier protein + H+ + adenosine 3,5-bismonophosphate(4-) in the cytosol. acyl-carrier protein synthase (EC 2.7.8.7), no gene assigned.
- acyl carrier protein + H2O => apoprotein + H+ + Pantetheine 4-phosphate in the cytosol. [acyl-carrier-protein] phosphodiesterase (EC 3.1.4.14), encoded by Aeromonas_bestiarum_S24_bc24__testmultiplegenomes.RAST.CDS.3374.

Genes: Aeromonas_bestiarum_S24_bc24__testmultiplegenomes.RAST.CDS.3374, Aeromonas_bestiarum_S24_bc24__testmultiplegenomes.RAST.CDS.1113, Aeromonas_bestiarum_S24_bc24__testmultiplegenomes.RAST.CDS.4016, Aeromonas_bestiarum_S24_bc24__testmultiplegenomes.RAST.CDS.1435, Aeromonas_bestiarum_S24_bc24__testmultiplegenomes.RAST.CDS.1434, Aeromonas_bestiarum_S24_bc24__testmultiplegenomes.RAST.CDS.908, Aeromonas_bestiarum_S24_bc24__testmultiplegenomes.RAST.CDS.538, Aeromonas_bestiarum_S24_bc24__testmultiplegenomes.RAST.CDS.531

Subsystem: CoA synthesis